Methylglyoxal degradation in Bradyrhizobium amphicarpaeae

Class: Secondary metabolite metabolism. Proteins placed by automatic annotation (unreviewed entries).

Sub-pathway: (R)-lactate from methylglyoxal
Step 2 of 2: hydroxyacylglutathione hydrolase (EC 3.1.2.6). Genes: gloB (CIT40_01240, A0A2U8PLZ8)
  an S-(2-hydroxyacyl)glutathione + H2O = a 2-hydroxy carboxylate + glutathione + H(+) [RHEA:21864]
